Tetrahydrofolate biosynthesis in Pseudonocardia endophytica

Class: Cofactor biosynthesis. Proteins placed by automatic annotation (unreviewed entries).

Sub-pathway: 2-amino-4-hydroxy-6-hydroxymethyl-7,8-dihydropteridine diphosphate from 7,8-dihydroneopterin triphosphate
Step 3 of 4: dihydroneopterin aldolase (EC 4.1.2.25). Genes: EV378_3906 (A0A4R1HRF7)
  7,8-dihydroneopterin = 6-hydroxymethyl-7,8-dihydropterin + glycolaldehyde [RHEA:10540]
Step 4 of 4: 2-amino-4-hydroxy-6-hydroxymethyldihydropteridine diphosphokinase (EC 2.7.6.3). Genes: EV378_3907 (A0A4R1HGS2)
  6-hydroxymethyl-7,8-dihydropterin + ATP = (7,8-dihydropterin-6-yl)methyl diphosphate + AMP + H(+) [RHEA:11412]

Sub-pathway: 7,8-dihydrofolate from 2-amino-4-hydroxy-6-hydroxymethyl-7,8-dihydropteridine diphosphate and 4-aminobenzoate
Step 1 of 2: dihydropteroate synthase (EC 2.5.1.15). Genes: EV378_3905 (A0A4R1HGH6), EV378_5302 (A0A4R1HJY7)
  (7,8-dihydropterin-6-yl)methyl diphosphate + 4-aminobenzoate = 7,8-dihydropteroate + diphosphate [RHEA:19949]

Not placed at a step:
Other members. Genes: EV378_3353 (A0A4R1I0R2)
